apigenin glycosides biosynthesis

Organism: Zea mays CML69
Source: MaizeGDB_E2P2_CML69 E2P2 pathway table (computationally predicted pathway/genome database)

Reactions in order:
1. apigenin + UDP-α-D-glucose => 7-O-β-D-glucosyl-apigenin + UDP + H+ (EC 2.4.1.81; RXN-5021)
   no enzyme is linked to this step in the database
2. 7-O-β-D-glucosyl-apigenin + malonyl-CoA => apigenin 7-O(6-malonyl-β-D-glucoside) + coenzyme A (EC 2.3.1.115; RXN-9700)
   enzyme: isoflavone-7-O-beta-glucoside 6''-O-malonyltransferase, encoded by Zm00020ab065930, Zm00020ab096680, Zm00020ab193600, Zm00020ab228440, Zm00020ab421290
3. UDP-β-L-rhamnose + 7-O-β-D-glucosyl-apigenin => apigenin 7-O-neohesperidoside + UDP + H+ (EC 2.4.1.236; RXN-9699)
   no enzyme is linked to this step in the database
   follows step 1
4. 7-O-β-D-glucosyl-apigenin + UDP-D-apiose => H+ + 7-O-(β-D-apiofuranosyl-(1-2)-β-D-glucosyl)-apigenin + UDP (EC 2.4.2.25; FLAVONE-APIOSYLTRANSFERASE-RXN)
   no enzyme is linked to this step in the database
   follows step 1
5. UDP-α-D-glucose + 7-O-β-D-glucosyl-apigenin => apigenin-7-O-gentiobioside + UDP + H+ (EC 2.4.1.-; RXN-13800)
   no enzyme is linked to this step in the database
   follows step 1

Genes (5): Zm00020ab065930, Zm00020ab096680, Zm00020ab193600, Zm00020ab228440, Zm00020ab421290

Identifier: PWY-6010
Pathway class: Flavone Biosynthesis
Linked pathways: apigenin -> luteolin biosynthesis
Expected taxonomic range: Viridiplantae
Expected taxonomic range: Viridiplantae
References: PMID 5058406, 6497385, 1939145, 16137727, 11130659, 12224601, 18645020

Summary (from the reference record of this pathway):
Flavonoids are highly diverse class of plant secondary metabolites (with about 9000 compounds have been identified so far [PMID 16137727] synthesized by the phenylpropanoid pathway. They exhibit a wide range of biological functions in higher plants such as UV protection, flower coloration, and antimicrobial activity [PMID 11130659]. They also exhibit antioxidant and anticancer properties [PMID 12224601] [PMID 18645020]. Flavones Flavones are a class of flavonoid synthesized from flavanones as the direct biosynthetical precursor. Flavone formation in various tissues of a wide range of higher and lower plant species is catalyzed by the flavone synthase belong to the plant cytochrome P450 superfamily[PMID 18645020]. The flavones can be classified into several subgroups Based on (i) hydroxylation, (ii) O-methylation, (iii) C-methylation, (iv) isoprenylation, or (v) methylenedioxy substitutions. Flavones mostly occur as 7-O-glycosides, but substitution can be found at any other hydroxylated position also
